Organism: Rattus norvegicus (translated from human by orthology)

Regulation collected from pathway and interaction resources:
Rara induces transcription of [this gene product] [ARACNe-GTEx, DoRothEA-A, HTRI, HTRIdb, RegNetwork, TRED, DoRothEA confidence A; PMID 21310893]

Target: Tnfaip2
Identifier: D3ZYQ3